Organism: Zea mays Ky21
Source: MaizeGDB_E2P2_Ky21 E2P2 pathway table (computationally predicted pathway/genome database)

Steps:
1. glutathione + H2O => L-cysteinylglycine + L-glutamate (EC 2.3.2.2)
   enzyme: gamma-glutamyltransferase, encoded by Zm00031ab083820, Zm00031ab122220, Zm00031ab349800

Genes (3): Zm00031ab083820, Zm00031ab122220, Zm00031ab349800

Pathway name: glutathione degradation

Identifier: PWYQT-4432
Pathway class: Cofactor, Carrier, and Vitamin Degradation
Linked pathways: glutathione -> glutathione biosynthesis
Evidence in the reference record: computational, experimental
References: PMID 12620619, 11169096, 11672438

Summary (from the reference record of this pathway):
General background: The tripeptide thiol glutathione (GSH; L-γ-glutamyl-L-cysteinylglycine) is ubiquitous in the vast majority of organisms. It is considered the most abundant low-molecular weight plant thiol reaching concentrations up to 2-3 mM in the cytoplasm [PMID 11489184]. In plants glutathione is linked to many processes, particularly to such involved in protection against a variety of environmental stresses [PMID 15308753]. While the glutathione biosynthesis is well investigated the degradation of glutathione and its physiological role in plants remains less well understood. However, the homeostasis of glutathione appears to be crucial for many pathways including those involved in cellular defense and sulfur metabolism [PMID 11997376]. In contrary to the biosynthesis of glutathione that takes place in the cytoplasma [PMID 15610346] the degradation of glutathione has been shown to occur in the apoplastic space [PMID 17316175] and/or the vacuole [PMID 17316176] indicating a rescue mechanism of valuable compounds. Therefore the degradation of glutathione has been proposed as a mean to provide for the γ-glutamyl cycle, hence forming γ-glutamyl amino acids that can be recycled and transferred back into the cell. The ability of γ-glutamyltransferases (GGT's) to transfer the γ-glutamyl group of glutathione to a diversity of acceptors [PMID 2868390] provides the metabolic tool to both degrade glutathione and form a variety of γ-glutamyl amino acid and cysteinylglycine. It has been proposed that GGT's may contribute to xenobiotics metabolism by processing the sequestration and further metabolism of glutathione conjugates [PMID 17316176] similar to the detoxifying role of GHS S-transferases forming less reactive or storage conjugates [PMID 16665956] [PMID 15012285]. About the pathway: The degradation of glutathione in this pathway is carried out by two enzymes, the γ-glutamyltransferase (syn. γ-glutamyl transpeptidase) and an extracellular dipeptidase that has not yet been characterized in Arabidopsis. As a result the amino acids L-glutamate, L-cystein and glycine are released from glutathione. The first and key-enzymatic step is the cleavage of the γ-peptide bond between glutamate and cysteine within the glutathione molecule. The only enzyme known to catalyze this step, i.e. γ-glutamyltransferase has been identified in Arabidopsis thaliana as a small gene family of four members (GGT1 - 4). While GGT1 - 3 have been shown to exhibit γ-glutamyltransferase activity the fourth member (GGT4, At1g69820) is considered a pseudogene [PMID 17316175]. The three GGT's identified in Arabidopsis are specifically expressed in different tissues indicating a non-redundant role of glutathione degradation within the plants. The apoplastic GGT1 is mostly active in vascular tissues such as phloem and does not overlap with the second apoplastic GGT2 that is limited to developing siliques [PMID 17316175]. The remaining GGT3 has been shown to be active in the central vacuole, thus covering a different part of the cell for glutathione degradation [PMID 17316176]. For all three GGT's (beside the degradation of glutathione) various involvements in cell processes have been proposed such as mitigating oxidative stress by metabolizing oxidized glutathione (GSSG) (GGT1), γ-glutamyl cycle and the formation of γ-glutamyl amino acids (GGT2) and contribution to xenobiotics metabolism (GGT3) but overall the physiological function of the GGT enzymes in plants remains largely unknown.
